Organism: Macaca mulatta

Ligands in cell-cell communication lists:
1. FTH1: listed by ConnectomeDB2025; inferred from the human pair; PMID 32907880
2. FTL: listed by ConnectomeDB2025; inferred from the human pair; PMID 32907880
3. HMGB1: listed by ConnectomeDB2025; inferred from the human pair; PMID 27647835
4. VWF: listed by ConnectomeDB2025; inferred from the human pair; PMID 31126000

Receptor: SCARA5